Cell cycle organisation > cytokinesis > cell-plate formation
Triticum dicoccoides, MapMan bin assignment (PLAZA 5.0)

Identifier: 13.4.2
Parent bin: Cell cycle organisation > cytokinesis
Child terms with annotated genes: Cell cycle organisation > cytokinesis > cell-plate formation > protein kinase (alpha-AURORA/AUR) (2); Cell cycle organisation > cytokinesis > cell-plate formation > alpha-AURORA kinase activator (TPXL2/3) (2); Cell cycle organisation > cytokinesis > cell-plate formation > SNARE cell-plate vesicle fusion complex (9); Cell cycle organisation > cytokinesis > cell-plate formation > cell-plate-SNARE assembly protein (SEC11/KEULE) (6); Cell cycle organisation > cytokinesis > cell-plate formation > cell plate maturation factor (AIR9) (2); Cell cycle organisation > cytokinesis > cell-plate formation > phragmoplastin (DRP1) (8); Cell cycle organisation > cytokinesis > cell-plate formation > phragmoplastin-interacting factor (PHIP1) (4)

Cell cycle organisation > cytokinesis > cell-plate formation > protein kinase (alpha-AURORA/AUR) (2):
LOC119267215, LOC119275073

Cell cycle organisation > cytokinesis > cell-plate formation > alpha-AURORA kinase activator (TPXL2/3) (2):
- TRIDC4AG062730
- TRIDC7AG007110

Cell cycle organisation > cytokinesis > cell-plate formation > SNARE cell-plate vesicle fusion complex (9):
LOC119328654, TRIDC5AG064550, TRIDC4AG003130, LOC119312300, LOC119305504, TRIDC4BG048570, LOC119349424, LOC119336841, LOC119290847

Cell cycle organisation > cytokinesis > cell-plate formation > cell-plate-SNARE assembly protein (SEC11/KEULE) (6):
- LOC119316772 (probable protein transport Sec1a)
- LOC119322140 (probable protein transport Sec1a)
- LOC119352969 (probable protein transport Sec1a)
- LOC119362032 (probable protein transport Sec1a)
- TRIDC3AG075990
- TRIDC3BG087360

Cell cycle organisation > cytokinesis > cell-plate formation > cell plate maturation factor (AIR9) (2):
TRIDC2AG032880, TRIDC2BG039360

Cell cycle organisation > cytokinesis > cell-plate formation > phragmoplastin (DRP1) (8):
- TRIDC4BG007480
- LOC119325373 (dynamin-related protein 1A-like)
- TRIDC1AG032270
- TRIDC1BG064990
- LOC119286884 (dynamin-related protein 1C-like)
- TRIDC1BG037660
- LOC119355572 (dynamin-related protein 5A-like)
- LOC119314724 (dynamin-related protein 1A-like)

Cell cycle organisation > cytokinesis > cell-plate formation > phragmoplastin-interacting factor (PHIP1) (4):
TRIDC1BG006490 LOC119304131 TRIDC4BG058310 TRIDC1AG004630
